Long-term potentiation - Sciurus carolinensis (gray squirrel)
KEGG pathway ncar04720
Organism: Sciurus carolinensis (gray squirrel) (Eukaryotes > Animals > Mammals > Rodents)
The steps and any description are KEGG's general ones. This genome's genes are matched to them by orthology.
Class: Organismal Systems > Nervous system

Hippocampal long-term potentiation (LTP), a long-lasting increase in synaptic efficacy, is the molecular basis for learning and memory. Tetanic stimulation of afferents in the CA1 region of the hippocampus induces glutamate release and activation of glutamate receptors in dendritic spines. A large increase in [Ca2+]i resulting from influx through NMDA receptors leads to constitutive activation of CaM kinase II (CaM KII) . Constitutively active CaM kinase II phosphorylates AMPA receptors, resulting in potentiation of the ionic conductance of AMPA receptors. Early-phase LTP (E-LTP) expression is due, in part, to this phosphorylation of the AMPA receptor. It is hypothesized that postsynaptic Ca2+ increases generated through NMDA receptors activate several signal transduction pathways including the Erk/MAP kinase and cAMP regulatory pathways. The convergence of these pathways at the level of the CREB/CRE transcriptional pathway may increase expression of a family of genes required for late-phase LTP (L-LTP).

Interactions and regulation (reference wiring, genes placed by orthology)
- Key: -> activation, -| inhibition, => induced expression, =| repressed expression, --- binding, -+- dissociation, ..> indirect effect, -/- lost interaction, ... state change.
- L-Glutamate -> Gria1/Gria2; Grin1 group (Grin1, Grin2a, Grin2b, Grin2c, Grin2d); Grm1/Grm5
- Gria1/Gria2 ..> Grin1 group
- Grin1 group is linked to Calml3 group (Calml3, Calm2, Calm3, Calml6, Calm1, Calml4, 124962006 [CALM], 124962112 [CALM]) via Calcium cation
- Calml3 group is linked to Cacna1c and Itpr1/Itpr2/Itpr3 via Calcium cation
- Calml3 group -> Ppp3cc group (Ppp3cc, Ppp3cb, Ppp3ca, Ppp3r1, Ppp3r2); Adcy1/Adcy8; Camk2g group (Camk2g, Camk2a, Camk2b, Camk2d); Hras group (Hras, Kras, Nras, 124991017 [KRAS]); Camk4
- Adcy1/Adcy8 is linked to Prkaca/Prkacb and Rapgef3 via 3',5'-Cyclic AMP
- Rapgef3 -> Rap1a/Rap1b
- Rap1a/Rap1b -> Braf/Raf1/Araf
- Braf/Raf1/Araf -> Map2k1/Map2k2
- Map2k1/Map2k2 -> Mapk3/Mapk1
- Mapk3/Mapk1 -> Rps6ka6 group (Rps6ka6, Rps6ka3, Rps6ka1, Rps6ka2)
- Rps6ka6 group -> Atf4 (phosphorylation)
- Prkaca/Prkacb -> Rap1a/Rap1b; Mapk3/Mapk1
- Prkaca/Prkacb -> Gria1/Gria2; Ppp1r1a (phosphorylation)
- Ppp1r1a -| Ppp1ca/Ppp1cb/Ppp1cc
- Ppp1ca/Ppp1cb/Ppp1cc -| Camk2g group
- Camk2g group -> Grm1/Grm5
- Camk2g group -> Gria1/Gria2 (phosphorylation)
- Camk2g group ..> Mapk3/Mapk1
- Grm1/Grm5 -> Gnaq
- Gnaq -> Plcb3 group (Plcb3, Plcb4, Plcb1, Plcb2)
- Plcb3 group is linked to Prkca/Prkcb/Prkcg via Diacylglycerol
- Plcb3 group is linked to Itpr1/Itpr2/Itpr3 via D-myo-Inositol 1,4,5-trisphosphate
- Prkca/Prkcb/Prkcg ..> Grin1 group
- Ppp3cc group -| Ppp1r1a
- Hras group -> Braf/Raf1/Araf
- Camk4 -> Crebbp/Ep300 (phosphorylation)
- Crebbp/Ep300 --- Atf4

Genes
- 124962006: calmodulin-like [K02183]
- 124962112: calmodulin-A-like [K02183]
- Calml3 (124962222): calmodulin-like protein 3 [K02183]
- Calm2 (124963056): calmodulin-1 [K02183]
- Calm3 (124967357): calmodulin-1 [K02183]
- Calml6 (124967948): calmodulin-like protein 6 [K02183]
- Calm1 (124976085): calmodulin-1 [K02183]
- Calml4 (124976834): LOW QUALITY PROTEIN: calmodulin-like protein 4 [K02183]
- Prkca (124979014): protein kinase C alpha type isoform X1 [K02677; EC 2.7.11.13]
- Hras (124958599): GTPase HRas isoform X1 [K02833]
- Prkaca (124969119): cAMP-dependent protein kinase catalytic subunit alpha isoform X1 [K04345; EC 2.7.11.11]
- Prkacb (124985819): cAMP-dependent protein kinase catalytic subunit beta isoform X1 [K04345; EC 2.7.11.11]
- Ppp3cc (124982403): serine/threonine-protein phosphatase 2B catalytic subunit gamma isoform isoform X1 [K04348; EC 3.1.3.16]
- Ppp3cb (124984768): serine/threonine-protein phosphatase 2B catalytic subunit beta isoform isoform X1 [K04348; EC 3.1.3.16]
- Ppp3ca (124994051): serine/threonine-protein phosphatase 2B catalytic subunit alpha isoform isoform X1 [K04348; EC 3.1.3.16]
- Rap1a (124978224): Ras-related protein Rap-1A [K04353]
- Braf (124990234): LOW QUALITY PROTEIN: serine/threonine-protein kinase B-raf-like [K04365; EC 2.7.11.1]
- Raf1 (124971006): RAF proto-oncogene serine/threonine-protein kinase isoform X1 [K04366; EC 2.7.11.1]
- Map2k1 (124977990): dual specificity mitogen-activated protein kinase kinase 1 [K04368; EC 2.7.12.2]
- Map2k2 (124969568): dual specificity mitogen-activated protein kinase kinase 2 [K04369; EC 2.7.12.2]
- Mapk3 (124970294): mitogen-activated protein kinase 3 [K04371; EC 2.7.11.24]
- Mapk1 (124990635): LOW QUALITY PROTEIN: mitogen-activated protein kinase 1-like [K04371; EC 2.7.11.24]
- Rps6ka6 (124971903): ribosomal protein S6 kinase alpha-6 isoform X1 [K04373; EC 2.7.11.1]
- Rps6ka3 (124972555): ribosomal protein S6 kinase alpha-3 isoform X1 [K04373; EC 2.7.11.1]
- Rps6ka1 (124985017): ribosomal protein S6 kinase alpha-1 isoform X1 [K04373; EC 2.7.11.1]
- Rps6ka2 (124988357): ribosomal protein S6 kinase alpha-2 isoform X1 [K04373; EC 2.7.11.1]
- Atf4 (124984025): cyclic AMP-dependent transcription factor ATF-4 [K04374]
- Crebbp (124969981): CREB-binding protein isoform X1 [K04498; EC 2.3.1.48]
- Ep300 (124982357): histone acetyltransferase p300 isoform X1 [K04498; EC 2.3.1.48]
- Camk2g (124985817): calcium/calmodulin-dependent protein kinase type II subunit gamma isoform X1 [K04515; EC 2.7.11.17]
- Camk2a (124986742): calcium/calmodulin-dependent protein kinase type II subunit alpha isoform X1 [K04515; EC 2.7.11.17]
- Camk2b (124990768): calcium/calmodulin-dependent protein kinase type II subunit beta isoform X1 [K04515; EC 2.7.11.17]
- Camk2d (124994412): calcium/calmodulin-dependent protein kinase type II subunit delta isoform X1 [K04515; EC 2.7.11.17]
- Grm1 (124989681): metabotropic glutamate receptor 1 isoform X1 [K04603]
- Grm5 (124958602): metabotropic glutamate receptor 5 [K04604]
- Gnaq (124964255): guanine nucleotide-binding protein G(q) subunit alpha [K04634]
- Cacna1c (124982084): voltage-dependent calcium channel L type alpha-1C [K04850]
- Itpr1 (124970932): inositol 1,4,5-trisphosphate receptor type 1 isoform X1 [K04958]
- Itpr2 (124983533): inositol 1,4,5-triphosphate receptor type 2 [K04959]
- Itpr3 (124988553): inositol 1,4,5-trisphosphate receptor type 3 [K04960]
- Gria1 (124986940): glutamate receptor 1 isoform X1 [K05197]
- Gria2 (124994514): glutamate receptor 2 isoform X1 [K05198]
- Grin1 (124964369): glutamate receptor ionotropic, NMDA 1 [K05208]
- Grin2a (124970656): glutamate receptor ionotropic, NMDA 2A [K05209]
- Grin2b (124983215): glutamate receptor ionotropic, NMDA 2B [K05210]
- Grin2c (124979849): glutamate receptor ionotropic, NMDA 2C [K05211]
- Grin2d (124966828): glutamate receptor ionotropic, NMDA 2D [K05212]
- Plcb3 (124959812): 1-phosphatidylinositol 4,5-bisphosphate phosphodiesterase beta-3 isoform X1 [K05858; EC 3.1.4.11]
- Plcb4 (124972679): 1-phosphatidylinositol 4,5-bisphosphate phosphodiesterase beta-4 isoform X1 [K05858; EC 3.1.4.11]
- Plcb1 (124976705): 1-phosphatidylinositol 4,5-bisphosphate phosphodiesterase beta-1 isoform X1 [K05858; EC 3.1.4.11]
- Plcb2 (124977474): 1-phosphatidylinositol 4,5-bisphosphate phosphodiesterase beta-2 isoform X1 [K05858; EC 3.1.4.11]
- Camk4 (124987181): calcium/calmodulin-dependent protein kinase type IV isoform X1 [K05869; EC 2.7.11.17]
- Ppp3r1 (124963548): calcineurin subunit B type 1 [K06268]
- Ppp3r2 (124963939): calcineurin subunit B type 2 [K06268]
- Ppp1ca (124960013): serine/threonine-protein phosphatase PP1-alpha catalytic subunit [K06269; EC 3.1.3.16]
- Ppp1cb (124963007): serine/threonine-protein phosphatase PP1-beta catalytic subunit [K06269; EC 3.1.3.16]
- Ppp1cc (124991738): serine/threonine-protein phosphatase PP1-gamma catalytic subunit [K06269; EC 3.1.3.16]
- Kras (124982118): GTPase KRas isoform X1 [K07827]
- 124991017: GTPase KRas-like [K07827]
- Nras (124962389): GTPase NRas [K07828]
- Rap1b (124982482): ras-related protein Rap-1b [K07836]
- Rapgef3 (124982354): Rap guanine nucleotide exchange factor 3 [K08014]
- Adcy1 (124990345): adenylate cyclase type 1 [K08041; EC 4.6.1.1]
- Adcy8 (124965096): adenylate cyclase type 8 isoform X1 [K08048; EC 4.6.1.1]
- Ppp1r1a (124983447): protein phosphatase 1 regulatory subunit 1A isoform X1 [K08050]
- Araf (124971762): serine/threonine-protein kinase A-Raf [K08845; EC 2.7.11.1]
- Prkcb (124970211): LOW QUALITY PROTEIN: protein kinase C beta type-like [K19662; EC 2.7.11.13]
- Prkcg (124967611): protein kinase C gamma type [K19663; EC 2.7.11.13]
